Clusters of the STRING functional association network
Organism: Populus trichocarpa

MEI2-like, RNA recognition motif 3, and GOLD domain superfamily: A0A2K1XL63, A0A3N7G263, B9HY03_POPTR, U5FF02_POPTR, U5FU19_POPTR
Lipase-like, and dTTP diphosphatase activity: A0A2K1ZLV1, A0A2K2BHA5, A9PFT1_POPTR, B9N5F9_POPTR, B9NBR2_POPTR
Spliceosomal tri-snRNP complex: A0A2K1WYD4, A0A2K1WZK0, A0A2K1XCD7, A0A2K1Y6I0, A0A2K1YVZ6, A0A2K1ZBX9, LSM3, A0A2K2BIG6, A0A3N7EHK0, A0A3N7F3S7, A0A3N7G4N5, A0A3N7HGB3, A9P8H8_POPTR, A9PA33_POPTR, A9PB05_POPTR, A9PB49_POPTR, LSM5, LSM8, A9PCP7_POPTR, A9PD52_POPTR, B9GK56_POPTR, B9GQ12_POPTR, B9GR58_POPTR, B9H5H6_POPTR, LSM4-2, B9NAA2_POPTR
Mixed, incl. Glycosyl hydrolase family 14, and Transcription factor RKD-like: POPTR_T101200, A0A2K1X2Z8, A0A2K1X7Z1, A0A2K1XGA6, A0A2K1XT81, A0A2K1YBY7, A0A2K1ZIW2, A0A2K2B4Z4, A0A2K2B722, A0A2K2BE09, A0A2K2BMC2, A0A2K2C5N6, POPTR_T101100, A0A3N7FY51, A0A3N7FZ88, A0A3N7G3E9, A0A3N7GGG2, A0A3N7GQR8, A0A3N7GS98, A0A3N7HIK2, A9PA19_POPTR, A9PGR1_POPTR, B9GL19_POPTR, B9GQB5_POPTR, B9GT36_POPTR, B9HSW9_POPTR, B9HVV5_POPTR, B9I1X3_POPTR, B9I560_POPTR, B9I8J1_POPTR, B9IA51_POPTR, B9MTV8_POPTR, U5GEL9_POPTR
Mixed, incl. Beta-amylase activity, and Transcription factor RKD-like: POPTR_T101200, A0A2K1X2Z8, A0A2K1X7Z1, A0A2K1XGA6, A0A2K1ZIW2, A0A2K2B4Z4, A0A2K2B722, A0A2K2BE09, A0A2K2BMC2, A0A2K2C5N6, POPTR_T101100, A0A3N7FZ88, A0A3N7GGG2, A0A3N7GQR8, A0A3N7HIK2, A9PA19_POPTR, A9PGR1_POPTR, B9GL19_POPTR, B9GT36_POPTR, B9HSW9_POPTR, B9HVV5_POPTR, B9I1X3_POPTR, B9I560_POPTR, B9IA51_POPTR, B9MTV8_POPTR, U5GEL9_POPTR
Mixed, incl. Glycosyl hydrolase family 14, and Transcription factor RKD-like: POPTR_T101200, A0A2K1X2Z8, A0A2K1XGA6, A0A2K2B4Z4, A0A2K2B722, A0A2K2BE09, A0A2K2BMC2, A0A2K2C5N6, POPTR_T101100, A0A3N7FZ88, A0A3N7GGG2, A0A3N7GQR8, A9PGR1_POPTR, B9GL19_POPTR, B9GT36_POPTR, B9HVV5_POPTR, B9I1X3_POPTR, B9I560_POPTR, B9IA51_POPTR, B9MTV8_POPTR
Mixed, incl. Glycoside hydrolase, family 14, conserved site, and Transcription factor RKD-like: A0A2K1X2Z8, A0A2K1XGA6, A0A2K2BMC2, A0A2K2C5N6, A0A3N7FZ88, A0A3N7GGG2, A0A3N7GQR8, A9PGR1_POPTR, B9HVV5_POPTR, B9I1X3_POPTR, B9I560_POPTR, B9IA51_POPTR, B9MTV8_POPTR
Transcription factor RKD-like, and Ethylene-responsive protein kinase Le-CTR1: A0A2K1XGA6, A0A2K2BMC2, A0A2K2C5N6, B9I1X3_POPTR, B9I560_POPTR, B9IA51_POPTR
Sm domain, eukaryotic/archaea-type, and Dim1 family: A0A2K1WYD4, A0A2K1WZK0, A0A2K1XCD7, A0A2K1YVZ6, LSM3, A0A2K2BIG6, A0A3N7EHK0, A0A3N7HGB3, A9P8H8_POPTR, A9PA33_POPTR, A9PB05_POPTR, A9PB49_POPTR, LSM5, LSM8, A9PD52_POPTR, B9GQ12_POPTR, B9H5H6_POPTR, LSM4-2, B9NAA2_POPTR
Mixed, incl. Glycoside hydrolase, family 14, conserved site, and Transcription factor DIVARICATA-like: A0A3N7FZ88, A0A3N7GGG2, A0A3N7GQR8, A9PGR1_POPTR, B9HVV5_POPTR, B9MTV8_POPTR
Spliceosome, and pICln-Sm protein complex: A0A2K1XCD7, A0A2K1YVZ6, LSM3, A9P8H8_POPTR, A9PA33_POPTR, A9PB49_POPTR, LSM5, LSM8, A9PD52_POPTR, B9GQ12_POPTR, LSM4-2
Glycosyl hydrolase family 14, and MEI2-like, RNA recognition motif 3: A0A2K2B4Z4, A0A2K2B722, A0A2K2BE09, B9GL19_POPTR, B9GT36_POPTR
Glycoside hydrolase, family 14B, plant, and K-box region: A0A2K1X7Z1, A0A2K1ZIW2, A0A3N7HIK2, A9PA19_POPTR, B9HSW9_POPTR, U5GEL9_POPTR
Lsm2-8 complex: A0A2K1YVZ6, LSM3, LSM5, LSM8, A9PD52_POPTR
Glycoside hydrolase, family 14B, plant, and WRC domain: A0A2K1XT81, A0A3N7FY51, A0A3N7G3E9, A0A3N7GS98, B9GQB5_POPTR
Mixed, incl. Alfin, and Response to peptide hormone: POPTR_T146000, A0A2K1XCT2, A0A2K1Y2Q3, A0A2K1YGH7, A0A2K1YM03, A0A2K1ZAB3, A0A2K1ZI05, A0A2K1ZZ79, A0A2K2A2F6, A0A2K2A773, A0A2K2APG0, A0A2K2B1P7, A0A2K2BAK5, A0A2K2BD46, A0A2K2C5G4, A0A2K2C5H9, A0A2K2C5I8, A0A3N7E9K8, A0A3N7ENU2, A0A3N7EZ94, A0A3N7F6D8, A0A3N7FIV3, A0A3N7FM10, A0A3N7G2L6, A0A3N7G3J3, A0A3N7H872, A9P991_POPTR, A9PGU1_POPTR, A9PIG1_POPTR, RAP2L5, RAP2L8, B9GRH7_POPTR, B9GVE0_POPTR, B9GZ85_POPTR, B9H2R8_POPTR, B9H8L0_POPTR, B9HD31_POPTR, B9HHQ4_POPTR, B9HU98_POPTR, B9HVE6_POPTR, B9HVX7_POPTR, B9HZR4_POPTR, B9IL17_POPTR, B9ILS4_POPTR, B9IPK7_POPTR, B9MVJ0_POPTR, B9MWI0_POPTR, B9NBR0_POPTR, U5FFQ7_POPTR, U5G5Z8_POPTR, U5GBE6_POPTR, U7DX36_POPTR
Mixed, incl. Alfin, and Response to peptide hormone: POPTR_T146000, A0A2K1XCT2, A0A2K1Y2Q3, A0A2K1YGH7, A0A2K1ZAB3, A0A2K1ZI05, A0A2K1ZZ79, A0A2K2A2F6, A0A2K2A773, A0A2K2APG0, A0A2K2B1P7, A0A2K2BAK5, A0A2K2BD46, A0A2K2C5H9, A0A2K2C5I8, A0A3N7E9K8, A0A3N7ENU2, A0A3N7EZ94, A0A3N7F6D8, A0A3N7FIV3, A0A3N7FM10, A0A3N7G2L6, A0A3N7G3J3, A0A3N7H872, A9P991_POPTR, A9PGU1_POPTR, A9PIG1_POPTR, RAP2L5, RAP2L8, B9GVE0_POPTR, B9GZ85_POPTR, B9H2R8_POPTR, B9H8L0_POPTR, B9HD31_POPTR, B9HU98_POPTR, B9HVE6_POPTR, B9HVX7_POPTR, B9HZR4_POPTR, B9ILS4_POPTR, B9IPK7_POPTR, B9MVJ0_POPTR, B9MWI0_POPTR, B9NBR0_POPTR, U5FFQ7_POPTR, U5G5Z8_POPTR, U5GBE6_POPTR
Mixed, incl. Response to peptide hormone, and Alfin: POPTR_T146000, A0A2K1Y2Q3, A0A2K1YGH7, A0A2K1ZAB3, A0A2K1ZI05, A0A2K1ZZ79, A0A2K2A2F6, A0A2K2A773, A0A2K2APG0, A0A2K2B1P7, A0A2K2BAK5, A0A2K2BD46, A0A2K2C5H9, A0A2K2C5I8, A0A3N7E9K8, A0A3N7ENU2, A0A3N7EZ94, A0A3N7F6D8, A0A3N7FIV3, A0A3N7FM10, A0A3N7G3J3, A0A3N7H872, A9P991_POPTR, A9PGU1_POPTR, A9PIG1_POPTR, RAP2L5, RAP2L8, B9GVE0_POPTR, B9GZ85_POPTR, B9H8L0_POPTR, B9HD31_POPTR, B9HVE6_POPTR, B9HVX7_POPTR, B9HZR4_POPTR, B9ILS4_POPTR, B9IPK7_POPTR, B9MVJ0_POPTR, B9MWI0_POPTR, B9NBR0_POPTR, U5G5Z8_POPTR, U5GBE6_POPTR
Mixed, incl. Response to peptide hormone, and Dof zinc finger protein: POPTR_T146000, A0A2K1Y2Q3, A0A2K1YGH7, A0A2K1ZAB3, A0A2K1ZI05, A0A2K1ZZ79, A0A2K2A773, A0A2K2APG0, A0A2K2B1P7, A0A2K2BAK5, A0A2K2BD46, A0A2K2C5H9, A0A2K2C5I8, A0A3N7E9K8, A0A3N7ENU2, A0A3N7EZ94, A0A3N7F6D8, A0A3N7FIV3, A0A3N7FM10, A0A3N7G3J3, A0A3N7H872, A9P991_POPTR, A9PGU1_POPTR, A9PIG1_POPTR, RAP2L5, RAP2L8, B9GZ85_POPTR, B9HD31_POPTR, B9HVE6_POPTR, B9HVX7_POPTR, B9HZR4_POPTR, B9MVJ0_POPTR, B9MWI0_POPTR, B9NBR0_POPTR, U5G5Z8_POPTR, U5GBE6_POPTR
Mostly uncharacterized, incl. Response to peptide hormone, and Magnesium transporter MRS2-like: A0A2K1Y2Q3, A0A2K1YGH7, A0A2K1ZAB3, A0A2K1ZI05, A0A2K1ZZ79, A0A2K2A773, A0A2K2APG0, A0A2K2B1P7, A0A2K2BAK5, A0A2K2C5H9, A0A2K2C5I8, A0A3N7ENU2, A0A3N7EZ94, A0A3N7F6D8, A0A3N7FIV3, A0A3N7FM10, A0A3N7H872, A9P991_POPTR, A9PGU1_POPTR, A9PIG1_POPTR, RAP2L5, RAP2L8, B9GZ85_POPTR, B9HVE6_POPTR, B9HZR4_POPTR, B9MVJ0_POPTR, B9MWI0_POPTR, B9NBR0_POPTR, U5G5Z8_POPTR
Mixed, incl. Response to peptide hormone, and Regulation of tetrapyrrole biosynthetic process: A0A2K1Y2Q3, A0A2K1ZI05, A0A2K1ZZ79, A0A2K2A773, A0A2K2APG0, A0A2K2B1P7, A0A2K2C5H9, A0A3N7F6D8, A0A3N7FIV3, A0A3N7FM10, A0A3N7H872, A9P991_POPTR, A9PIG1_POPTR, RAP2L5, RAP2L8, B9GZ85_POPTR, B9HVE6_POPTR, B9HZR4_POPTR, B9MVJ0_POPTR, U5G5Z8_POPTR
Mixed, incl. Response to peptide hormone, and SCAMP family: A0A2K2A773, A0A2K2APG0, A0A2K2C5H9, A0A3N7F6D8, A0A3N7FM10, A0A3N7H872, RAP2L8, B9GZ85_POPTR, B9HVE6_POPTR, B9MVJ0_POPTR, U5G5Z8_POPTR
Mixed, incl. SCAMP family, and Magnesium transporter MRS2-like: A0A2K2APG0, A0A2K2C5H9, A0A3N7F6D8, A0A3N7FM10, B9HVE6_POPTR
U4 snRNP: A0A2K1XCD7, A9P8H8_POPTR, A9PA33_POPTR, A9PB49_POPTR, B9GQ12_POPTR
Mixed, incl. Response to peptide hormone, and Regulation of leaf senescence: A0A2K1Y2Q3, A0A2K2B1P7, A0A3N7FIV3, RAP2L5, B9HZR4_POPTR
Mixed, incl. Alfin , and Magnesium transporter MRS2-like: A0A2K1YGH7, A0A2K2C5I8, A9PGU1_POPTR, B9MWI0_POPTR, B9NBR0_POPTR
Mixed, incl. Regulation of glycolytic process, and RING finger protein Unkempt-like: A0A2K1ZU29, A0A2K2A7A7, A0A2K2BU77, A0A3N7GCY9, A0A3N7GXC9, A9PI21_POPTR, B9GK33_POPTR, B9GMT9_POPTR, B9GS21_POPTR, B9N4Y0_POPTR
E3 ligase, CCCH-type zinc finger, and Ethylene-responsive transcription factor: A0A2K1ZU29, A0A2K2A7A7, A9PI21_POPTR, B9GK33_POPTR, B9N4Y0_POPTR
Mixed, incl. Regulation of glycolytic process, and Prolyl 4-hydroxylase: A0A2K2BU77, A0A3N7GCY9, A0A3N7GXC9, B9GMT9_POPTR, B9GS21_POPTR
Mixed, incl. Regulation of floral organ abscission, and Euchromatin binding: A0A2K1X7I1, A0A2K1ZGU6, A0A2K1ZXS5, A0A2K2B6M7, B9GFN9_POPTR, B9H2I3_POPTR, B9H6B8_POPTR, B9HD63_POPTR, B9HEE8_POPTR, B9HJ24_POPTR, B9HWI2_POPTR, B9IQB6_POPTR, B9N3I5_POPTR
Mixed, incl. Euchromatin binding, and Regulation of floral organ abscission: A0A2K1X7I1, A0A2K1ZGU6, A0A2K2B6M7, B9GFN9_POPTR, B9H2I3_POPTR, B9H6B8_POPTR, B9HWI2_POPTR, B9N3I5_POPTR
snRNP Sm proteins: A0A2K1WYD4, A0A2K2BIG6, A9PB05_POPTR, B9H5H6_POPTR, B9NAA2_POPTR
Mixed, incl. Regulation of floral organ abscission, and Translocase of chloroplast Toc86/159: A0A2K1ZXS5, B9HD63_POPTR, B9HEE8_POPTR, B9HJ24_POPTR, B9IQB6_POPTR
Mixed, incl. Plant specific mitochondrial import receptor subunit TOM20, and Ethylene-responsive transcription factor: A0A2K2AGM0, A0A2K2AQ62, A0A2K2B1R8, A0A2K2B7F0, A0A2K2BY52, A0A3N7FNM4, A0A3N7FQI6, A0A3N7G2C0, A9P880_POPTR, TINYL1, TINYL6, TINYL7, RAP2L16, B9GJU0_POPTR, B9GK35_POPTR, B9GZZ1_POPTR, B9HE04_POPTR, B9HLZ7_POPTR, B9HPI6_POPTR, B9I767_POPTR, B9IDM4_POPTR, B9ING6_POPTR, B9INK5_POPTR, POPTR_T050600, B9MT78_POPTR, B9MWQ5_POPTR, B9NBQ9_POPTR
Mixed, incl. Plant specific mitochondrial import receptor subunit TOM20, and Ethylene-responsive transcription factor: A0A2K2AGM0, A0A2K2AQ62, A0A2K2B1R8, A0A2K2B7F0, A0A2K2BY52, A0A3N7FNM4, A0A3N7FQI6, A9P880_POPTR, TINYL1, TINYL7, RAP2L16, B9GJU0_POPTR, B9GK35_POPTR, B9GZZ1_POPTR, B9HLZ7_POPTR, B9HPI6_POPTR, B9IDM4_POPTR, B9ING6_POPTR, B9MT78_POPTR, B9MWQ5_POPTR, B9NBQ9_POPTR
Mixed, incl. Plant specific mitochondrial import receptor subunit TOM20, and Ethylene-responsive transcription factor: A0A2K2AQ62, A0A2K2B1R8, A0A3N7FNM4, A0A3N7FQI6, A9P880_POPTR, TINYL1, TINYL7, B9GK35_POPTR, B9GZZ1_POPTR, B9HLZ7_POPTR, B9HPI6_POPTR, B9ING6_POPTR, B9MT78_POPTR, B9MWQ5_POPTR, B9NBQ9_POPTR
Plant specific mitochondrial import receptor subunit TOM20, and Ethylene-responsive transcription factor: A0A2K2AQ62, A0A2K2B1R8, A0A3N7FQI6, A9P880_POPTR, B9GK35_POPTR, B9GZZ1_POPTR, B9HLZ7_POPTR, B9ING6_POPTR
Mixed, incl. Plant specific mitochondrial import receptor subunit TOM20, and Induced systemic resistance, jasmonic acid mediated signaling pathway: A0A2K2AGM0, A0A2K2B7F0, A0A2K2BY52, RAP2L16, B9GJU0_POPTR, B9IDM4_POPTR
Mixed, incl. Uncharacterized protein At5g64816-like, and HR-like lesion-inducer: A0A2K1XNS9, A0A2K1YV42, A0A3N7F404, B9H6V7_POPTR, U5G2F4_POPTR
Mixed, incl. SAP30, C-terminal domain superfamily, and PLATZ transcription factor: A0A2K2BI92, A0A2K2BIP1, A0A2K2CAV8, B9GYA0_POPTR, B9GZ21_POPTR, B9H9K8_POPTR, B9HSL6_POPTR, B9I2T1_POPTR, B9I411_POPTR, B9ID12_POPTR, B9IM93_POPTR, B9N9Y4_POPTR, U5FSA6_POPTR, U5FT89_POPTR, U5G9D1_POPTR, U5GPZ2_POPTR
